L-histidine biosynthesis in Megalodesulfovibrio gigas DSM 1382 = ATCC 19364

Class: Amino-acid biosynthesis. Proteins placed by automatic annotation (unreviewed entries).

Sub-pathway: L-histidine from 5-phospho-alpha-D-ribose 1-diphosphate
Step 1 of 9: ATP phosphoribosyltransferase (EC 2.4.2.17). Genes: hisG (DGI_1512, T2GAN6)
  1-(5-phospho-beta-D-ribosyl)-ATP + diphosphate = 5-phospho-alpha-D-ribose 1-diphosphate + ATP [RHEA:18473]
Step 3 of 9: phosphoribosyl-AMP cyclohydrolase (EC 3.5.4.19); phosphoribosyl-ATP diphosphatase (EC 3.6.1.31). Genes: hisI (DGI_1511, T2GBQ4)
  1-(5-phospho-beta-D-ribosyl)-5'-AMP + H2O = 1-(5-phospho-beta-D-ribosyl)-5-[(5-phospho-beta-D-ribosylamino)methylideneamino]imidazole-4-carboxamide [RHEA:20049]
  1-(5-phospho-beta-D-ribosyl)-ATP + H2O = 1-(5-phospho-beta-D-ribosyl)-5'-AMP + diphosphate + H(+) [RHEA:22828]
Step 4 of 9: 1-(5-phosphoribosyl)-5-[(5-phosphoribosylamino)methylideneamino]imidazole-4-carboxamide isomerase (EC 5.3.1.16). Genes: hisA (DGI_1727, T2GB76)
  1-(5-phospho-beta-D-ribosyl)-5-[(5-phospho-beta-D-ribosylamino)methylideneamino]imidazole-4-carboxamide = 5-[(5-phospho-1-deoxy-D-ribulos-1-ylimino)methylamino]-1-(5-phospho-beta-D-ribosyl)imidazole-4-carboxamide [RHEA:15469]
Step 5 of 9: imidazole glycerol-phosphate synthase (EC 4.3.2.10). Genes: hisF (DGI_1527, T2GBR9)
  5-[(5-phospho-1-deoxy-D-ribulos-1-ylimino)methylamino]-1-(5-phospho-beta-D-ribosyl)imidazole-4-carboxamide + L-glutamine = D-erythro-1-(imidazol-4-yl)glycerol 3-phosphate + 5-amino-1-(5-phospho-beta-D-ribosyl)imidazole-4-carboxamide + L-glutamate + H(+) [RHEA:24793]
Step 5 of 9: imidazole glycerol-phosphate synthase (EC 4.3.2.10); glutaminase (EC 3.5.1.2). Genes: hisH (DGI_1525, T2GB58)
  5-[(5-phospho-1-deoxy-D-ribulos-1-ylimino)methylamino]-1-(5-phospho-beta-D-ribosyl)imidazole-4-carboxamide + L-glutamine = D-erythro-1-(imidazol-4-yl)glycerol 3-phosphate + 5-amino-1-(5-phospho-beta-D-ribosyl)imidazole-4-carboxamide + L-glutamate + H(+) [RHEA:24793]
  L-glutamine + H2O = L-glutamate + NH4(+) [RHEA:15889]
Step 6 of 9: imidazoleglycerol-phosphate dehydratase (EC 4.2.1.19). Genes: hisB (DGI_1729, T2GAC3)
  D-erythro-1-(imidazol-4-yl)glycerol 3-phosphate = 3-(imidazol-4-yl)-2-oxopropyl phosphate + H2O [RHEA:11040]
Step 7 of 9: histidinol-phosphate transaminase (EC 2.6.1.9). Genes: hisC (DGI_2466, T2GDL4), hisC (DGI_3030, T2GEN1)
  L-histidinol phosphate + 2-oxoglutarate = 3-(imidazol-4-yl)-2-oxopropyl phosphate + L-glutamate [RHEA:23744]
Step 8 of 9: histidinol-phosphatase (EC 3.1.3.15). Genes: DGI_2930 (T2GDK8)
  L-histidinol phosphate + H2O = L-histidinol + phosphate [RHEA:14465]
Step 9 of 9: histidinol dehydrogenase (EC 1.1.1.23). Genes: hisD (DGI_1470, T2GAV8)
  L-histidinol + 2 NAD(+) + H2O = L-histidine + 2 NADH + 3 H(+) [RHEA:20641]
